EMBL GEMs Amycolatopsis marina CGMCC 4 3568: Reactions with no subsystem
Organism: Amycolatopsis marina CGMCC 4 3568
22 reactions and 17 genes.

- NAD+ + 1-Propanol ⇌ H+ + NADH + Propanal in the cytosol. Alcohol dehydrogenase (propanol) (EC 1.1.1.202), encoded by WP_091671907.1 or WP_091676042.1.
- O-Acetyl-L-serine + Thiosulfate → Acetate + S-Sulfo-L-cysteine in the cytosol. CYSS2 (EC 2.5.1.47), encoded by WP_091671866.1.
- (S)-3-Hydroxydodecanoyl-CoA ⇌ H2O + Trans Dodec 2 enoyl CoA in the cytosol. 3 hydroxyacyl CoA dehydratase  3 hydroxydodecanoyl CoA, encoded by WP_091673072.1 or WP_091674916.1.
- Reduced FMN + NADP+ → FMN + H+ + NADPH in the cytosol. NAD(P)H-flavin oxidoreductase (EC 1.5.1.39), encoded by WP_091678402.1.
- Acetoacetyl-CoA + H+ + NADH ⇌ NAD+ + S 3 Hydroxybutyryl CoA in the cytosol. 3 hydroxyacyl CoA dehydrogenase  acetoacetyl CoA, encoded by WP_091676719.1.
- S 3 Hydroxybutyryl CoA ⇌ Crotonoyl-CoA + H2O in the cytosol. 3 hydroxyacyl CoA dehydratase  3 hydroxybutanoyl CoA, encoded by WP_091673072.1 or WP_091674916.1.
- (S)-2-Acetolactate + H+ + NADPH → (R)-2,3-Dihydroxy-3-methylbutanoate + NADP+ in the cytosol. Acetohydroxy acid isomeroreductase (EC 1.1.1.86), encoded by WP_091672277.1.
- 3-Oxohexanoyl-CoA + CoA → Acetyl-CoA + Butanoyl-CoA in the cytosol. 3-ketoacyl-CoA thiolase (EC 2.3.1.9), encoded by WP_091668645.1 or WP_091674739.1 or WP_091679598.1.
- 3-Oxooctanoyl-CoA + CoA → Acetyl-CoA + Hexanoyl-CoA (n-C6:0CoA) in the cytosol. 3-ketoacyl-CoA thiolase (EC 2.3.1.9), encoded by WP_091668645.1 or WP_091674739.1 or WP_091679598.1.
- 3-Oxodecanoyl-CoA + CoA → Acetyl-CoA + Octanoyl-CoA (n-C8:0CoA) in the cytosol. 3-ketoacyl-CoA thiolase (EC 2.3.1.9), encoded by WP_091668645.1 or WP_091674739.1 or WP_091679598.1.
- 3-Oxododecanoyl-CoA + CoA → Acetyl-CoA + Decanoyl-CoA (n-C10:0CoA) in the cytosol. 3-ketoacyl-CoA thiolase (EC 2.3.1.9), encoded by WP_091668645.1 or WP_091674739.1 or WP_091679598.1.
- 3-Oxotetradecanoyl-CoA + CoA → Acetyl-CoA + Dodecanoyl-CoA (n-C12:0CoA) in the cytosol. 3-ketoacyl-CoA thiolase (EC 2.3.1.9), encoded by WP_091668645.1 or WP_091674739.1 or WP_091679598.1.
- 3-Oxohexadecanoyl-CoA + CoA → Acetyl-CoA + Tetradecanoyl-CoA (n-C14:0CoA) in the cytosol. 3-ketoacyl-CoA thiolase (EC 2.3.1.9), encoded by WP_091668645.1 or WP_091674739.1 or WP_091679598.1.
- H2O + 2-Oxopent-4-enoate → 4-Hydroxy-2-oxopentanoate in the cytosol. OP4ENH3 (EC 4.2.1.80), encoded by WP_091670422.1.
- 4-Hydroxy-2-oxopentanoate → Acetaldehyde + Pyruvate in the cytosol. HOPNTAL3 (EC 4.1.3.39), encoded by WP_020501042.1.
- 3-Phospho-D-glycerate ⇌ D-Glycerate 2-phosphate in the cytosol. Phosphoglycerate mutase (EC 5.4.2.12), encoded by WP_091675574.1.
- D-Glucose 6-phosphate + H2O → D-Glucose + Phosphate in the cytosol. PPGKr (EC 3.1.3.9), encoded by WP_091674763.1.
- L-Cysteine + H+ + NADPH → L-Alanine + Hydrogen sulfide + NADP+ in the cytosol. Cysteine lyase (nadph), encoded by WP_091676921.1.
- 0.000215957 10-Formyltetrahydrofolate + 0.497466 L-Alanine + 0.000215957 S-Adenosyl-L-methionine + 0.286451 L-Arginine + 0.233442 L-Asparagine + 0.233442 L-Aspartate + 52.4155 ATP + 0.00504062 Calcium + 0.00504062 Chloride + 0.000557809 CoA + 9.68419e-05 Co2+ + 0.129292 CTP + 0.000686609 Cu2+ + 0.0886878 L-Cysteine + 0.0253397 DATP + 0.0261638 DCTP + 0.0261638 DGTP + 0.0253397 DTTP + 0.000215957 FAD + 0.00650293 Fe2+ + 0.00756142 Fe3+ + 0.254849 L-Glutamine + 0.254849 L-Glutamate + 0.59329 Glycine + 0.208303 GTP + 47.0666 H2O + 0.0917461 L-Histidine + 0.281354 L-Isoleucine + 0.189029 Potassium + 0.436303 L-Leucine + 0.332324 L-Lysine + 0.148832 L-Methionine + 0.00840103 Magnesium + 0.000215957 5,10-Methylenetetrahydrofolate + 0.000669178 Mn2+ + 9.68419e-05 Menaquinol 8 + 0.00177318 NAD+ + 0.000432883 NADP+ + 0.179414 L-Phenylalanine + 0.214074 L-Proline + 0.000215957 Pyridoxal 5'-phosphate + 0.000215957 Riboflavin + 0.208977 L-Serine + 0.004201 Sulfate + 0.000215957 5,6,7,8-Tetrahydrofolate + 0.000215957 Thiamine diphosphate + 0.245675 L-Threonine + 0.0550478 L-Tryptophan + 0.133541 L-Tyrosine + 0.0968419 Undecaprenyl-diphospho-N-acetylmuramoyl-(N-acetylglucosamine)-L-ala-D-glu-meso-2,6-diaminopimeloyl-D-ala-D-ala + 0.139553 UTP + 0.409798 L-Valine + 0.000330231 Zinc → 52.2462 ADP + 52.2462 H+ + 52.242 Phosphate + 0.749462 Diphosphate in the cytosol. Biomass reaction, no gene assigned.
- H2O + L Cystathionine → 2-Oxobutanoate + L-Cysteine + Ammonium in the cytosol. Cystathionine g lyase, encoded by WP_091673270.1.
- H2O + L Cystathionine → L-Homocysteine + Ammonium + Pyruvate in the cytosol. Cystathionine b lyase, encoded by WP_091673270.1.
- L-Homocysteine + L-Serine → H2O + L Cystathionine in the cytosol. Cystathionine b synthase, no gene assigned.